A KEGG organism pathway
Organism: Megasphaera massiliensis (Prokaryotes > Bacteria > other Bacillota > Megasphaera)
Genes are placed on KEGG's reference pathway by orthology. The organism may not use every step.

## Reactions
  Chloroacetaldehyde => Chloroacetic acid. Chloroacetaldehyde + NAD+ + H2O <=> Chloroacetic acid + NADH + H+ (R05286, EC 1.2.1.3). Catalysed by aldehyde dehydrogenase (NAD+): LCQ47_03465, LCQ47_11595.
  trans-3-Chloroallyl aldehyde => trans-3-Chloroacrylic acid. trans-3-Chloroallyl aldehyde + H2O <=> trans-3-Chloroacrylic acid + 2 H+ (R05237, EC 1.2.1.3). Catalysed by aldehyde dehydrogenase (NAD+): LCQ47_03465, LCQ47_11595.
  cis-3-Chloroallyl aldehyde => cis-3-Chloroacrylic acid. cis-3-Chloroallyl aldehyde + H2O <=> cis-3-Chloroacrylic acid + 2 H+ (R05238, EC 1.2.1.3). Catalysed by aldehyde dehydrogenase (NAD+): LCQ47_03465, LCQ47_11595.
  Acetylene => Ethylene. Acetylene + Reduced ferredoxin + 2 H+ + ATP + H2O <=> Ethylene + Oxidized ferredoxin + ADP + Orthophosphate (R05496, EC 1.18.6.1). Catalysed by nitrogenase iron protein NifH: LCQ47_07410, LCQ47_07455.

The pathway described above: Chloroalkane and chloroalkene degradation - Megasphaera massiliensis
KEGG pathway mmax00625
Class: Metabolism > Xenobiotics biodegradation and metabolism
